A KEGG organism pathway
Organism: Sinorhizobium sp. CCBAU 05631 (Prokaryotes > Bacteria > Alphaproteobacteria > Sinorhizobium)
The steps and any description are KEGG's general ones. This genome's genes are matched to them by orthology.

Reaction sequence 1:
1. Pyruvate + Thiamin diphosphate => 2-(alpha-Hydroxyethyl)thiamine diphosphate. Pyruvate + Thiamin diphosphate <=> 2-(alpha-Hydroxyethyl)thiamine diphosphate + CO2 (R00014, EC 1.2.4.1). Catalysed by pyruvate dehydrogenase E1 component subunit alpha: SS05631_c12260; pyruvate dehydrogenase E1 component subunit beta: SS05631_c12270.
2. 2-(alpha-Hydroxyethyl)thiamine diphosphate + Enzyme N6-(lipoyl)lysine <=> [Dihydrolipoyllysine-residue acetyltransferase] S-acetyldihydrolipoyllysine + Thiamin diphosphate (R03270, EC 1.2.4.1). Catalysed by pyruvate dehydrogenase E1 component subunit alpha: SS05631_c12260; pyruvate dehydrogenase E1 component subunit beta: SS05631_c12270.
3. [Dihydrolipoyllysine-residue acetyltransferase] S-acetyldihydrolipoyllysine => Acetyl-CoA + Enzyme N6-(dihydrolipoyl)lysine. Acetyl-CoA + Enzyme N6-(dihydrolipoyl)lysine <=> CoA + [Dihydrolipoyllysine-residue acetyltransferase] S-acetyldihydrolipoyllysine (R02569, EC 2.3.1.12). Catalysed by pyruvate dehydrogenase E2 component (dihydrolipoyllysine-residue acetyltransferase): SS05631_c12280.
Alternative to steps 1-3: Pyruvate => Acetyl-CoA. Pyruvate + CoA + NAD+ <=> Acetyl-CoA + CO2 + NADH + H+ (R00209, EC 1.2.1.104). Catalysed by pyruvate dehydrogenase E1 component subunit alpha: SS05631_c12260; pyruvate dehydrogenase E1 component subunit beta: SS05631_c12270; dihydrolipoyl dehydrogenase: SS05631_c27940, SS05631_c34910, SS05631_c12310; pyruvate dehydrogenase E2 component (dihydrolipoyllysine-residue acetyltransferase): SS05631_c12280.
4. Enzyme N6-(dihydrolipoyl)lysine <=> Enzyme N6-(lipoyl)lysine. Enzyme N6-(dihydrolipoyl)lysine + NAD+ <=> Enzyme N6-(lipoyl)lysine + NADH + H+ (R07618, EC 1.8.1.4). Catalysed by dihydrolipoyl dehydrogenase: SS05631_c27940, SS05631_c34910, SS05631_c12310.

Reaction sequence 2:
1. Octanoyl-[acp] => [Lipoyl-carrier protein E2]-N6-octanoyl-L-lysine. Octanoyl-[acp] + Lipoyl-carrier protein E2 <=> [Lipoyl-carrier protein E2]-N6-octanoyl-L-lysine + Acyl-carrier protein (R12427, EC 2.3.1.181). Catalysed by lipoyl(octanoyl) transferase: SS05631_c11700.
2. [Lipoyl-carrier protein E2]-N6-octanoyl-L-lysine => Enzyme N6-(dihydrolipoyl)lysine. [Lipoyl-carrier protein E2]-N6-octanoyl-L-lysine + [Fe-S] cluster scaffold protein carrying a [4Fe-4S]2+ cluster + 2 S-Adenosyl-L-methionine + 2 Reduced [2Fe-2S] ferredoxin + 8 H+ <=> Enzyme N6-(dihydrolipoyl)lysine + [Fe-S] cluster scaffold protein + 2 Hydrogen sulfide + 4 Fe2+ + 2 L-Methionine + 2 5'-Deoxyadenosine + 2 Oxidized [2Fe-2S] ferredoxin (R12423, EC 2.8.1.8). Catalysed by lipoyl synthase: SS05631_c12330.
3. From the substrate of step 1: Octanoyl-[acp] => [Glycine cleavage system H]-N6-octanoyl-L-lysine. Octanoyl-[acp] + Glycine cleavage system H <=> [Glycine cleavage system H]-N6-octanoyl-L-lysine + Acyl-carrier protein (R12428, EC 2.3.1.181). Catalysed by lipoyl(octanoyl) transferase: SS05631_c11700.
4. [Glycine cleavage system H]-N6-octanoyl-L-lysine => Dihydrolipoylprotein. [Glycine cleavage system H]-N6-octanoyl-L-lysine + [Fe-S] cluster scaffold protein carrying a [4Fe-4S]2+ cluster + 2 S-Adenosyl-L-methionine + 2 Reduced [2Fe-2S] ferredoxin + 8 H+ <=> Dihydrolipoylprotein + [Fe-S] cluster scaffold protein + 2 Hydrogen sulfide + 4 Fe2+ + 2 L-Methionine + 2 5'-Deoxyadenosine + 2 Oxidized [2Fe-2S] ferredoxin (R12424, EC 2.8.1.8). Catalysed by lipoyl synthase: SS05631_c12330.

Reaction sequence 3:
1. Glycine + Lipoylprotein <=> [Protein]-S8-aminomethyldihydrolipoyllysine + CO2 (R03425, EC 1.4.4.2). Catalysed by glycine cleavage system P protein (glycine dehydrogenase): SS05631_c16320.
2. [Protein]-S8-aminomethyldihydrolipoyllysine + Tetrahydrofolate <=> Dihydrolipoylprotein + 5,10-Methylenetetrahydrofolate + Ammonia (R04125, EC 2.1.2.10). Catalysed by glycine cleavage system T protein (aminomethyltransferase): SS05631_c16340.
3. Dihydrolipoylprotein <=> Lipoylprotein. Dihydrolipoylprotein + NAD+ <=> Lipoylprotein + NADH + H+ (R03815, EC 1.8.1.4). Catalysed by dihydrolipoyl dehydrogenase: SS05631_c27940, SS05631_c34910, SS05631_c12310.
4. From the substrate of step 2: Glycine + Tetrahydrofolate => Ammonia + 5,10-Methylenetetrahydrofolate. Glycine + Tetrahydrofolate + NAD+ <=> 5,10-Methylenetetrahydrofolate + Ammonia + CO2 + NADH + H+ (R01221, EC 1.4.1.27). Catalysed by glycine cleavage system P protein (glycine dehydrogenase): SS05631_c16320; dihydrolipoyl dehydrogenase: SS05631_c27940, SS05631_c34910, SS05631_c12310; glycine cleavage system T protein (aminomethyltransferase): SS05631_c16340; glycine cleavage system H protein: SS05631_c16330.

Further reactions:
Links Enzyme N6-(dihydrolipoyl)lysine + 2-Methylpropanoyl-CoA and [Dihydrolipoyllysine-residue (2-methylpropanoyl)transferase] S-(2-methylpropanoyl)dihydrolipoyllysine. 2-Methylpropanoyl-CoA + Enzyme N6-(dihydrolipoyl)lysine <=> CoA + [Dihydrolipoyllysine-residue (2-methylpropanoyl)transferase] S-(2-methylpropanoyl)dihydrolipoyllysine (R02662, EC 2.3.1.168). Catalysed by 2-oxoisovalerate dehydrogenase E2 component (dihydrolipoyl transacylase): SS05631_c27930.
Links Enzyme N6-(dihydrolipoyl)lysine + (S)-2-Methylbutanoyl-CoA and [Dihydrolipoyllysine-residue (2-methylpropanoyl)transferase] S-(2-methylbutanoyl)dihydrolipoyllysine. (S)-2-Methylbutanoyl-CoA + Enzyme N6-(dihydrolipoyl)lysine <=> CoA + [Dihydrolipoyllysine-residue (2-methylpropanoyl)transferase] S-(2-methylbutanoyl)dihydrolipoyllysine (R03174, EC 2.3.1.168). Catalysed by 2-oxoisovalerate dehydrogenase E2 component (dihydrolipoyl transacylase): SS05631_c27930.
Links Enzyme N6-(dihydrolipoyl)lysine + 3-Methylbutanoyl-CoA and [Dihydrolipoyllysine-residue (2-methylpropanoyl)transferase] S-(3-methylbutanoyl)dihydrolipoyllysine. 3-Methylbutanoyl-CoA + Enzyme N6-(dihydrolipoyl)lysine <=> CoA + [Dihydrolipoyllysine-residue (2-methylpropanoyl)transferase] S-(3-methylbutanoyl)dihydrolipoyllysine (R04097, EC 2.3.1.168). Catalysed by 2-oxoisovalerate dehydrogenase E2 component (dihydrolipoyl transacylase): SS05631_c27930.
2-Oxoglutarate + Thiamin diphosphate => 3-Carboxy-1-hydroxypropyl-ThPP. 2-Oxoglutarate + Thiamin diphosphate <=> 3-Carboxy-1-hydroxypropyl-ThPP + CO2 (R00621, EC 1.2.4.2). Catalysed by 2-oxoglutarate dehydrogenase E1 component: SS05631_c34960.
3-Carboxy-1-hydroxypropyl-ThPP + Enzyme N6-(lipoyl)lysine <=> [Dihydrolipoyllysine-residue succinyltransferase] S-succinyldihydrolipoyllysine + Thiamin diphosphate (R03316, EC 1.2.4.2). Catalysed by 2-oxoglutarate dehydrogenase E1 component: SS05631_c34960.
Links Thiamin diphosphate + 3-Methyl-2-oxobutanoic acid and 2-Methyl-1-hydroxypropyl-ThPP. 3-Methyl-2-oxobutanoic acid + Thiamin diphosphate <=> 2-Methyl-1-hydroxypropyl-ThPP + CO2 (R07599, EC 1.2.4.4). Catalysed by 2-oxoisovalerate dehydrogenase E1 component subunit alpha: SS05631_c27910; 2-oxoisovalerate dehydrogenase E1 component subunit beta: SS05631_c27920; 2-oxoisovalerate dehydrogenase E1 component: SS05631_b60470.
Links 2-Methyl-1-hydroxypropyl-ThPP + Enzyme N6-(lipoyl)lysine and Thiamin diphosphate + [Dihydrolipoyllysine-residue (2-methylpropanoyl)transferase] S-(2-methylpropanoyl)dihydrolipoyllysine. 2-Methyl-1-hydroxypropyl-ThPP + Enzyme N6-(lipoyl)lysine <=> [Dihydrolipoyllysine-residue (2-methylpropanoyl)transferase] S-(2-methylpropanoyl)dihydrolipoyllysine + Thiamin diphosphate (R07600, EC 1.2.4.4). Catalysed by 2-oxoisovalerate dehydrogenase E1 component subunit alpha: SS05631_c27910; 2-oxoisovalerate dehydrogenase E1 component subunit beta: SS05631_c27920; 2-oxoisovalerate dehydrogenase E1 component: SS05631_b60470.
Links Thiamin diphosphate + 4-Methyl-2-oxopentanoate and 3-Methyl-1-hydroxybutyl-ThPP. 4-Methyl-2-oxopentanoate + Thiamin diphosphate <=> 3-Methyl-1-hydroxybutyl-ThPP + CO2 (R07601, EC 1.2.4.4). Catalysed by 2-oxoisovalerate dehydrogenase E1 component subunit alpha: SS05631_c27910; 2-oxoisovalerate dehydrogenase E1 component subunit beta: SS05631_c27920; 2-oxoisovalerate dehydrogenase E1 component: SS05631_b60470.
Links 3-Methyl-1-hydroxybutyl-ThPP + Enzyme N6-(lipoyl)lysine and Thiamin diphosphate + [Dihydrolipoyllysine-residue (2-methylpropanoyl)transferase] S-(3-methylbutanoyl)dihydrolipoyllysine. 3-Methyl-1-hydroxybutyl-ThPP + Enzyme N6-(lipoyl)lysine <=> [Dihydrolipoyllysine-residue (2-methylpropanoyl)transferase] S-(3-methylbutanoyl)dihydrolipoyllysine + Thiamin diphosphate (R07602, EC 1.2.4.4). Catalysed by 2-oxoisovalerate dehydrogenase E1 component subunit alpha: SS05631_c27910; 2-oxoisovalerate dehydrogenase E1 component subunit beta: SS05631_c27920; 2-oxoisovalerate dehydrogenase E1 component: SS05631_b60470.
Links Thiamin diphosphate + (S)-3-Methyl-2-oxopentanoic acid and 2-Methyl-1-hydroxybutyl-ThPP. (S)-3-Methyl-2-oxopentanoic acid + Thiamin diphosphate <=> 2-Methyl-1-hydroxybutyl-ThPP + CO2 (R07603, EC 1.2.4.4). Catalysed by 2-oxoisovalerate dehydrogenase E1 component subunit alpha: SS05631_c27910; 2-oxoisovalerate dehydrogenase E1 component subunit beta: SS05631_c27920; 2-oxoisovalerate dehydrogenase E1 component: SS05631_b60470.
Links 2-Methyl-1-hydroxybutyl-ThPP + Enzyme N6-(lipoyl)lysine and Thiamin diphosphate + [Dihydrolipoyllysine-residue (2-methylpropanoyl)transferase] S-(2-methylbutanoyl)dihydrolipoyllysine. 2-Methyl-1-hydroxybutyl-ThPP + Enzyme N6-(lipoyl)lysine <=> [Dihydrolipoyllysine-residue (2-methylpropanoyl)transferase] S-(2-methylbutanoyl)dihydrolipoyllysine + Thiamin diphosphate (R07604, EC 1.2.4.4). Catalysed by 2-oxoisovalerate dehydrogenase E1 component subunit alpha: SS05631_c27910; 2-oxoisovalerate dehydrogenase E1 component subunit beta: SS05631_c27920; 2-oxoisovalerate dehydrogenase E1 component: SS05631_b60470.
[Dihydrolipoyllysine-residue succinyltransferase] S-glutaryldihydrolipoyllysine => Enzyme N6-(dihydrolipoyl)lysine + Glutaryl-CoA. Glutaryl-CoA + Enzyme N6-(dihydrolipoyl)lysine <=> CoA + [Dihydrolipoyllysine-residue succinyltransferase] S-glutaryldihydrolipoyllysine (R02571, EC 2.3.1.61). Catalysed by 2-oxoglutarate dehydrogenase E2 component (dihydrolipoamide succinyltransferase): SS05631_c34950, SS05631_b60480.
[Dihydrolipoyllysine-residue succinyltransferase] S-succinyldihydrolipoyllysine => Succinyl-CoA + Enzyme N6-(dihydrolipoyl)lysine. Succinyl-CoA + Enzyme N6-(dihydrolipoyl)lysine <=> CoA + [Dihydrolipoyllysine-residue succinyltransferase] S-succinyldihydrolipoyllysine (R02570, EC 2.3.1.61). Catalysed by 2-oxoglutarate dehydrogenase E2 component (dihydrolipoamide succinyltransferase): SS05631_c34950, SS05631_b60480.

The pathway described above: Lipoic acid metabolism - Sinorhizobium sp. CCBAU 05631
KEGG pathway sino00785
Class: Metabolism > Metabolism of cofactors and vitamins

Modules complete in this genome:
Glycine cleavage system (M00621)
Pyruvate oxidation, pyruvate => acetyl-CoA (M00307)
Lipoic acid biosynthesis, plants and bacteria, octanoyl-ACP => dihydrolipoyl-E2/H (M00881)
